EMBL GEMs Micromonospora cremea DSM 45599: Histidine metabolism
Organism: Micromonospora cremea DSM 45599
16 reactions and 18 genes.
The model file names no subsystems; reactions are grouped by the subsystem or pathway that their identifiers have in BiGG, VMH, KEGG or MetaCyc, so a group may be only a fragment of its pathway.

1. Allantoate amidinohydrolase  reversible (ALLTAHr), EC 3.5.3.4
   Allantoate + H2O <=> (-)-Ureidoglycolate + Urea  (cytosol)
   Genes: WP_074317434.1

2. Phosphoribosylpyrophosphate synthetase (PRPPS), EC 2.7.6.1
   ATP + Alpha-D-Ribose 5-phosphate <=> AMP + H+ + 5-Phospho-alpha-D-ribose 1-diphosphate  (cytosol)
   Genes: WP_074314241.1 or WP_074316637.1

3. ATP phosphoribosyltransferase (ATPPRT), EC 2.4.2.17
   ATP + 5-Phospho-alpha-D-ribose 1-diphosphate => Diphosphate + 1-(5-Phosphoribosyl)-ATP  (cytosol)
   Genes: WP_074318591.1

4. Phosphoribosyl-ATP pyrophosphatase (PRATPP), EC 3.6.1.31
   H2O + 1-(5-Phosphoribosyl)-ATP => H+ + Diphosphate + 1-(5-Phosphoribosyl)-AMP  (cytosol)
   Genes: WP_030335709.1

5. Phosphoribosyl-AMP cyclohydrolase (PRAMPC), EC 3.5.4.19
   H2O + 1-(5-Phosphoribosyl)-AMP => 1-(5-Phosphoribosyl)-5-[(5-phosphoribosylamino)methylideneamino]imidazole-4-carboxamide  (cytosol)
   Genes: WP_074318795.1

6. 1-(5-phosphoribosyl)-5-[(5-phosphoribosylamino)methylideneamino)imidazole-4-carboxamide isomerase (PRMICI), EC 5.3.1.16
   1-(5-Phosphoribosyl)-5-[(5-phosphoribosylamino)methylideneamino]imidazole-4-carboxamide <=> 5-[(5-phospho-1-deoxyribulos-1-ylamino)methylideneamino]-1-(5-phosphoribosyl)imidazole-4-carboxamide  (cytosol)
   Genes: WP_074312989.1

7. Imidazole-glycerol-3-phosphate synthase (IG3PS), EC 4.1.3.-
   L-Glutamine + 5-[(5-phospho-1-deoxyribulos-1-ylamino)methylideneamino]-1-(5-phosphoribosyl)imidazole-4-carboxamide => 5-Amino-1-(5-Phospho-D-ribosyl)imidazole-4-carboxamide + D-erythro-1-(Imidazol-4-yl)glycerol 3-phosphate + L-Glutamate + H+  (cytosol)
   Genes: WP_074312983.1

8. Imidazoleglycerol-phosphate dehydratase (IGPDH), EC 4.2.1.19
   D-erythro-1-(Imidazol-4-yl)glycerol 3-phosphate => H2O + 3-(Imidazol-4-yl)-2-oxopropyl phosphate  (cytosol)
   Genes: WP_074312995.1

9. Histidinol-phosphate transaminase (HSTPT), EC 2.6.1.9
   L-Glutamate + 3-(Imidazol-4-yl)-2-oxopropyl phosphate => 2-Oxoglutarate + L-Histidinol phosphate  (cytosol)
   Genes: WP_074312997.1 or WP_074313854.1 or WP_074315040.1

10. Histidinol-phosphatase (HISTP), EC 3.1.3.15
   H2O + L-Histidinol phosphate => L-Histidinol + Phosphate  (cytosol)
   Genes: WP_074314731.1

11. Histidinol dehydrogenase (HISTD), EC 1.1.1.23
   H2O + L-Histidinol + 2 Nicotinamide adenine dinucleotide => 3 H+ + L-Histidine + 2 Nicotinamide adenine dinucleotide - reduced  (cytosol)
   Genes: WP_074312999.1

12. Histidase r (HISDr), EC 4.3.1.3
   L-Histidine => Ammonium + Urocanate  (cytosol)
   Genes: WP_074317428.1

13. Urocanase (URCN), EC 4.2.1.49
   H2O + Urocanate => 4-Imidazolone-5-propanoate  (cytosol)
   Genes: WP_074317436.1

14. Imidazolonepropionase (IZPN), EC 3.5.2.7
   H2O + 4-Imidazolone-5-propanoate => H+ + N-Formimidoyl-L-glutamate  (cytosol)
   Genes: WP_074317430.1

15. FORGLUIH, EC 3.5.3.13
   2 H+ + H2O + N-Formimidoyl-L-glutamate => Ammonia + N-Formyl-L-glutamate  (cytosol)
   Genes: WP_074317432.1

16. N-Formyl-L-glutamate amidohydrolase (NFORGLUAH), EC 3.5.1.68
   H2O + N-Formyl-L-glutamate => Formate + L-Glutamate + 2 H+  (cytosol)